Tetrahydrofolate interconversion in Candidatus Kinetoplastidibacterium kentomonadis

Class: One-carbon metabolism. Proteins placed by automatic annotation (unreviewed entries).

Member: glycine hydroxymethyltransferase (EC 2.1.2.1). Genes: glyA1 (CKSOR_00584, A0A3Q8ERM5)
  (6R)-5,10-methylene-5,6,7,8-tetrahydrofolate + glycine + H2O = (6S)-5,6,7,8-tetrahydrofolate + L-serine [RHEA:15481]
Member: methylenetetrahydrofolate dehydrogenase (NADP(+)) (EC 1.5.1.5); methenyltetrahydrofolate cyclohydrolase (EC 3.5.4.9). Genes: folD (CKSOR_00282, A0A3S7J9Q7)
  (6R)-5,10-methylene-5,6,7,8-tetrahydrofolate + NADP(+) = (6R)-5,10-methenyltetrahydrofolate + NADPH [RHEA:22812]
  (6R)-5,10-methenyltetrahydrofolate + H2O = (6R)-10-formyltetrahydrofolate + H(+) [RHEA:23700]
